EMBL GEMs Salegentibacter salegens ACAM 48: Membrane Metabolism
Organism: Salegentibacter salegens ACAM 48
10 reactions.
The model file names no subsystems; reactions are grouped by the subsystem or pathway that their identifiers have in BiGG, VMH, KEGG or MetaCyc, so a group may be only a fragment of its pathway.

reaction | equation | compartment | EC | gene rule | PMID
FASm220 | 3 H+ + (S)-Methylmalonyl-CoA + 2 NADPH + Arachidic acid => CO2 + CoA + H2O + 2 NADP+ + Methyl behenic acid | cytosol | - | - | -
FASm240 | 3 H+ + (S)-Methylmalonyl-CoA + 2 NADPH + Methyl behenic acid => CO2 + CoA + H2O + 2 NADP+ + Dimethyl lignoceric acid | cytosol | - | - | -
FASm260 | 3 H+ + (S)-Methylmalonyl-CoA + 2 NADPH + Dimethyl lignoceric acid => CO2 + CoA + H2O + 2 NADP+ + Tri-methyl hexacosanoate | cytosol | - | - | -
FASm280 | 3 H+ + (S)-Methylmalonyl-CoA + 2 NADPH + Tri-methyl hexacosanoate => CO2 + CoA + H2O + 2 NADP+ + Tetra-methyl octacosanoate | cytosol | - | - | -
PDIMAS | 2 H+ + 2 Tetra-methyl octacosanoate + Phthiocerol A => 2 H2O + Phthiocerol dimycocerosate A (Mtb) | cytosol | - | - | -
GGLUCT2 | 5 L Glutamyl L alanine => L-Alanine + 5-Oxoproline | cytosol | - | - | -
PREPTHS | 14 H+ + 2 Malonyl-CoA + 2 (S)-Methylmalonyl-CoA + 10 NADPH + Eicosanoyl-ACP (n-C20:0) => 2 CO2 + 4 CoA + 5 H2O + 10 NADP+ + Phthiocerol precursor bound ACP | cytosol | - | - | -
PREPHACPH | H2O + Phthiocerol precursor bound ACP => Acyl carrier protein + H+ + Phthiocerol precursor | cytosol | - | - | -
PHTHDLS | H+ + Phthiocerol precursor => CO2 + Phthiodolone | cytosol | - | - | -
PHTHS | S-Adenosyl-L-methionine + NADPH + Phthiodolone => S-Adenosyl-L-homocysteine + NADP+ + Phthiocerol A | cytosol | - | - | -